Chlorella Ohadii GEM (fayazsoleymani/c_ohadii_GEM): Fluorobenzoate degradation
Organism: Chlorella ohadii
6 reactions.
The model file names no subsystems; reactions are grouped by the subsystem or pathway that their identifiers have in BiGG, VMH, KEGG or MetaCyc, so a group may be only a fragment of its pathway.

reaction | equation | compartment | EC | gene rule | PMID
O-Acetylhomoserine succinate-lyase (adding cysteine) | 1.92463e-05 prot_KAI7839042.1 [0] + pmet_R04945 [0] -> acetate [chloroplast] + L-selenocystathionine [chloroplast] | several | - | - | -
O-Acetylhomoserine succinate-lyase (adding cysteine) | 1.38018e-05 prot_KAI7840160.1 [0] + pmet_R04945 [0] -> acetate [chloroplast] + L-selenocystathionine [chloroplast] | several | - | - | -
O-Acetylhomoserine succinate-lyase (adding cysteine) | 1.006e-05 prot_KAI7841107.1 [0] + pmet_R04945 [0] -> acetate [chloroplast] + L-selenocystathionine [chloroplast] | several | - | - | -
O-Acetylhomoserine succinate-lyase (adding cysteine) | 3.49073e-05 prot_KAI7839042.1 [0] + pmet_R04945 [boundary] -> | several | - | - | -
O-Acetylhomoserine succinate-lyase (adding cysteine) | 2.35856e-05 prot_KAI7840160.1 [0] + pmet_R04945 [boundary] -> | several | - | - | -
O-Acetylhomoserine succinate-lyase (adding cysteine) | 1.70857e-05 prot_KAI7841107.1 [0] + pmet_R04945 [boundary] -> | several | - | - | -